Oxidative phosphorylation - Sphingomonas melonis
KEGG pathway smy00190
Organism: Sphingomonas melonis (Prokaryotes > Bacteria > Alphaproteobacteria > Sphingomonas)
The steps and any description are KEGG's general ones. This genome's genes are matched to them by orthology.
Class: Metabolism > Energy metabolism

[Reactions]
Succinate + Quinone => Fumarate + Hydroquinone. Quinone + Succinate <=> Hydroquinone + Fumarate (R02164, EC 1.3.5.1). Catalysed by succinate dehydrogenase flavoprotein subunit: BJP26_12795; succinate dehydrogenase iron-sulfur subunit: BJP26_07895; succinate dehydrogenase cytochrome b subunit: BJP26_12805; succinate dehydrogenase membrane anchor subunit: BJP26_12800.
Ubiquinone + NADH + H+ => Ubiquinol + NAD+. Ubiquinone + NADH + H+ + 4 H+ <=> Ubiquinol + NAD+ + 4 H+ (R11945, EC 7.1.1.2). Catalysed by NADH-quinone oxidoreductase subunit A: BJP26_10180; NADH-quinone oxidoreductase subunit B: BJP26_10175; NADH-quinone oxidoreductase subunit C: BJP26_10170; NADH-quinone oxidoreductase subunit D: BJP26_10165; NADH-quinone oxidoreductase subunit E: BJP26_10155; NADH-quinone oxidoreductase subunit F: BJP26_10150; NADH-quinone oxidoreductase subunit G: BJP26_10145; NADH-quinone oxidoreductase subunit H: BJP26_10140; NADH-quinone oxidoreductase subunit I: BJP26_10135; NADH-quinone oxidoreductase subunit J: BJP26_10130; NADH-quinone oxidoreductase subunit K: BJP26_10125; NADH-quinone oxidoreductase subunit L: BJP26_10120; NADH-quinone oxidoreductase subunit M: BJP26_10115; NADH-quinone oxidoreductase subunit N: BJP26_10110.

[Other genes on the map]
BJP26_01995: hypothetical protein [K03939]
BJP26_15410: FAD-dependent oxidoreductase [K03885; EC 1.6.5.9]
BJP26_05370: ubiquinol-cytochrome c reductase iron-sulfur subunit [K00411; EC 7.1.1.8]
BJP26_15160: cytochrome b [K00412]
BJP26_05375: cytochrome b [K00412]
BJP26_05380: cytochrome c1 [K00413]
BJP26_01600: protoheme IX farnesyltransferase [K02257; EC 2.5.1.141]
BJP26_16020: cytochrome o ubiquinol oxidase subunit IV [K02300]
BJP26_16710: cytochrome-c oxidase [K02300]
BJP26_01610: cytochrome c oxidase subunit 3 [K02276; EC 7.1.1.9]
BJP26_03735: cytochrome c oxidase subunit I [K02274; EC 7.1.1.9]
BJP26_04340: cytochrome c oxidase subunit I [K15408; EC 7.1.1.9]
BJP26_03740: cytochrome c oxidase subunit II [K02275; EC 7.1.1.9]
BJP26_04345: cytochrome c oxidase subunit II [K02275; EC 7.1.1.9]
BJP26_01605: cytochrome c oxidase assembly protein [K02258]
BJP26_16025: cytochrome o ubiquinol oxidase subunit III [K02299]
BJP26_16705: cytochrome o ubiquinol oxidase subunit III [K02299]
BJP26_16030: cytochrome o ubiquinol oxidase subunit I [K02298; EC 7.1.1.3]
BJP26_16695: hypothetical protein [K02298; EC 7.1.1.3]
BJP26_16690: cytochrome ubiquinol oxidase subunit II [K02297; EC 7.1.1.3]
BJP26_07025: cytochrome d terminal oxidase subunit 1 [K00425; EC 7.1.1.7]
BJP26_15445: cytochrome ubiquinol oxidase subunit I [K00425; EC 7.1.1.7]
BJP26_07020: cytochrome d ubiquinol oxidase subunit II [K00426; EC 7.1.1.7]
BJP26_15450: cytochrome d ubiquinol oxidase subunit II [K00426; EC 7.1.1.7]
BJP26_07015: cyd operon protein YbgT [K00424; EC 7.1.1.7]
BJP26_14830: hypothetical protein [K08738]
BJP26_06385: cytochrome C [K08738]
BJP26_00135: cytochrome c family protein [K08738]
BJP26_05090: F0F1 ATP synthase subunit alpha [K02111; EC 7.1.2.2, 7.2.2.1]
BJP26_05100: F0F1 ATP synthase subunit beta [K02112; EC 7.1.2.2, 7.2.2.1]
BJP26_05095: F0F1 ATP synthase subunit gamma [K02115]
BJP26_05085: ATP synthase F1 subunit delta [K02113]
BJP26_05110: ATP synthase F1 subunit epsilon [K02114]
BJP26_00805: F0F1 ATP synthase subunit A [K02108]
BJP26_00790: hypothetical protein [K02109]
BJP26_00795: ATPase [K02109]
BJP26_00800: F0F1 ATP synthase subunit C [K02110]
BJP26_03910: inorganic pyrophosphatase [K01507; EC 3.6.1.1]
BJP26_08090: RNA degradosome polyphosphate kinase [K00937; EC 2.7.4.1]

[Modules complete in this genome]
Cytochrome bd ubiquinol oxidase (M00153)
NADH:quinone oxidoreductase, prokaryotes (M00144)
Succinate dehydrogenase, prokaryotes (M00149)
Cytochrome bc1 complex respiratory unit (M00151)
Cytochrome c oxidase, prokaryotes (M00155)
Cytochrome o ubiquinol oxidase (M00417)
F-type ATPase, prokaryotes and chloroplasts (M00157)
